L-phenylalanine biosynthesis in Paenibacillus baekrokdamisoli

Class: Amino-acid biosynthesis. Proteins placed by automatic annotation (unreviewed entries).

Sub-pathway: phenylpyruvate from prephenate
Step 1 of 1: prephenate dehydratase (EC 4.2.1.51). Genes: pheA (Back11_06160, A0A3G9J053)
  prephenate + H(+) = 3-phenylpyruvate + CO2 + H2O [RHEA:21648]
